One subsystem of EMBL GEMs Bacillus alkalitelluris 10368, a genome-scale metabolic model of Bacillus alkalitelluris 10368: 12 reactions and 3 genes.
The model file names no subsystems; reactions are grouped by the subsystem or pathway that their identifiers have in BiGG, VMH, KEGG or MetaCyc, so a group may be only a fragment of its pathway.

- 2-Dehydro-D-gluconate [extracellular space] <=> 2-Dehydro-D-gluconate [periplasm]. Ketogluconate transport via diffusion  extracellular to periplasm, no gene assigned.
- 3-Methylbutanoic acid [extracellular space] <=> 3-Methylbutanoic acid [periplasm]. 3-methylbutanoic acid transport via diffusion (extracellular to periplasm), encoded by WP_088074526.1 or WP_088076786.1.
- 4-Hydroxybenzaldehyde [extracellular space] <=> 4-Hydroxybenzaldehyde [periplasm]. 4-hydroxybenzaldehyde transport via diffusion (extracellular to periplasm), encoded by WP_088074526.1 or WP_088076786.1.
- Arsenate [extracellular space] <=> Arsenate [periplasm]. Arsenate transporter (extracellular to periplasm), encoded by WP_088074526.1 or WP_088076786.1.
- Benzaldehyde [periplasm] <=> Benzaldehyde [extracellular space]. Benzaldehyde transport via diffusion (Extra-organism to periplasm), encoded by WP_088074526.1 or WP_088076786.1.
- Guanine [extracellular space] <=> Guanine [periplasm]. Guanine transport via diffusion (extracellular to periplasm), encoded by WP_088074526.1 or WP_088076786.1.
- Hexadecanoate (n-C16:0) [extracellular space] => Hexadecanoate (n-C16:0) [periplasm]. Hexadecanoate transport via facilitated irreversible diffusion (extracellular to periplasm), no gene assigned.
- 4-Hydroxyphenylacetate [extracellular space] <=> 4-Hydroxyphenylacetate [periplasm]. 4-hydroxyphenylacetate transport via diffusion (extracellular to periplasm), encoded by WP_088076634.1.
- Oxalate [extracellular space] <=> Oxalate [periplasm]. Oxalate:Formate antiporter (extracellular to periplasm), encoded by WP_088074526.1 or WP_088076786.1.
- Protoheme [periplasm] => Protoheme [extracellular space]. Protoheme transport irreversible out via diffusion (periplasm to extracellular), no gene assigned.
- Toluene [extracellular space] <=> Toluene [periplasm]. Toluene  outer membrane porin transport, encoded by WP_088074526.1 or WP_088076786.1.
- Tetradecenoate (n-C14:1) [extracellular space] => Tetradecenoate (n-C14:1) [periplasm]. Tetradecenoate transport via facilitated irreversible diffusion (extracellular to periplasm), no gene assigned.

Subsystem: Transport, Outer Membrane